A KEGG organism pathway
Organism: Taurinivorans muris (Prokaryotes > Bacteria > Thermodesulfobacteriota > Taurinivorans)
Genes are placed on KEGG's reference pathway by orthology. The organism may not use every step.

Reactions:
di-trans,poly-cis-Undecaprenyl diphosphate => di-trans,poly-cis-Undecaprenyl phosphate. di-trans,poly-cis-Undecaprenyl diphosphate + H2O <=> di-trans,poly-cis-Undecaprenyl phosphate + Orthophosphate (R05627, EC 3.6.1.27). Catalysed by undecaprenyl-diphosphatase: JBF11_04400.

This pathway is Teichoic acid biosynthesis - Taurinivorans muris.
KEGG pathway tmur00552
Class: Metabolism > Glycan biosynthesis and metabolism
